Pathway: Pentose and glucuronate interconversions - Sulfitobacter dubius
KEGG pathway sdub00040
Organism: Sulfitobacter dubius (Prokaryotes > Bacteria > Alphaproteobacteria > Sulfitobacter)
Derived from the reference map by orthology, which does not show that the pathway is active here.
Only part of this genome's gene assignments is listed here.
Class: Metabolism > Carbohydrate metabolism

[Reactions]
- UDP-glucose <=> UDP-glucuronate. UDP-glucose + H2O + 2 NAD+ <=> UDP-glucuronate + 2 NADH + 2 H+ (R00286, EC 1.1.1.22). Catalysed by UDPglucose 6-dehydrogenase: R1T39_16080.
- D-Xylulose <=> D-Xylulose 5-phosphate. ATP + D-Xylulose <=> ADP + D-Xylulose 5-phosphate (R01639, EC 2.7.1.17). Catalysed by xylulokinase: xylB (R1T39_17330).
- D-Glucose 1-phosphate => UDP-glucose. UTP + D-Glucose 1-phosphate <=> Diphosphate + UDP-glucose (R00289, EC 2.7.7.9). Catalysed by UTP--glucose-1-phosphate uridylyltransferase: galU (R1T39_10465).
- 2,5-Dioxopentanoate => 2-Oxoglutarate. 2,5-Dioxopentanoate + NADP+ + H2O <=> 2-Oxoglutarate + NADPH + H+ (R00264, EC 1.2.1.26). Catalysed by 2,5-dioxopentanoate dehydrogenase: R1T39_16190, R1T39_17470.
- D-Xylose <=> D-Xylulose (R01432, EC 5.3.1.5). Catalysed by xylose isomerase: xylA (R1T39_17360).
- D-Ribulose 5-phosphate <=> D-Xylulose 5-phosphate (R01529, EC 5.1.3.1). Catalysed by ribulose-phosphate 3-epimerase: rpe (R1T39_13575).
